Pathway: Pyruvate metabolism - Bison bison bison (American bison)
KEGG pathway bbis00620
Organism: Bison bison bison (American bison) (Eukaryotes > Animals > Mammals > Artiodactyla)
The steps and any description are KEGG's general ones. This genome's genes are matched to them by orthology.
Class: Metabolism > Carbohydrate metabolism

Pyruvate oxidation, pyruvate => acetyl-CoA (module M00307, complete in this genome):
1. Pyruvate + Thiamin diphosphate => 2-(alpha-Hydroxyethyl)thiamine diphosphate. Pyruvate + Thiamin diphosphate <=> 2-(alpha-Hydroxyethyl)thiamine diphosphate + CO2 (R00014, EC 1.2.4.1). Catalysed by pyruvate dehydrogenase E1 component subunit alpha: PDHA2 (104994676); pyruvate dehydrogenase E1 component subunit beta: PDHB (104997082).
2. 2-(alpha-Hydroxyethyl)thiamine diphosphate + Enzyme N6-(lipoyl)lysine <=> [Dihydrolipoyllysine-residue acetyltransferase] S-acetyldihydrolipoyllysine + Thiamin diphosphate (R03270, EC 1.2.4.1). Catalysed by pyruvate dehydrogenase E1 component subunit alpha: PDHA2; pyruvate dehydrogenase E1 component subunit beta: PDHB.
3. [Dihydrolipoyllysine-residue acetyltransferase] S-acetyldihydrolipoyllysine <=> Acetyl-CoA + Enzyme N6-(dihydrolipoyl)lysine. Acetyl-CoA + Enzyme N6-(dihydrolipoyl)lysine <=> CoA + [Dihydrolipoyllysine-residue acetyltransferase] S-acetyldihydrolipoyllysine (R02569, EC 2.3.1.12). Catalysed by pyruvate dehydrogenase E2 component (dihydrolipoyllysine-residue acetyltransferase): DLAT (105005035).
Alternative to steps 1-3: Pyruvate => Acetyl-CoA. Pyruvate + CoA + NAD+ <=> Acetyl-CoA + CO2 + NADH + H+ (R00209, EC 1.2.1.104). Catalysed by pyruvate dehydrogenase E1 component subunit alpha: PDHA2; pyruvate dehydrogenase E1 component subunit beta: PDHB; dihydrolipoyl dehydrogenase: DLD (104989711); pyruvate dehydrogenase E2 component (dihydrolipoyllysine-residue acetyltransferase): DLAT.
4. Enzyme N6-(dihydrolipoyl)lysine <=> Enzyme N6-(lipoyl)lysine. Enzyme N6-(dihydrolipoyl)lysine + NAD+ <=> Enzyme N6-(lipoyl)lysine + NADH + H+ (R07618, EC 1.8.1.4). Catalysed by dihydrolipoyl dehydrogenase: DLD.

Further reactions:
(S)-Malate <=> Pyruvate + CO2. (S)-Malate + NADP+ <=> Pyruvate + CO2 + NADPH + H+ (R00216, EC 1.1.1.40). Catalysed by malate dehydrogenase (oxaloacetate-decarboxylating)(NADP+): ME3 (104998136), ME1 (105004211).
Oxaloacetate <=> (S)-Malate. (S)-Malate + NAD+ <=> Oxaloacetate + NADH + H+ (R00342, EC 1.1.1.37). Catalysed by malate dehydrogenase: MDH1 (105005335); malate dehydrogenase: MDH2 (104998921).
Phosphoenolpyruvate => Pyruvate. ATP + Pyruvate <=> ADP + Phosphoenolpyruvate (R00200, EC 2.7.1.40). Catalysed by pyruvate kinase: PKM (104982069); pyruvate kinase isozymes R/L: PKLR (104987400).
Acetyl phosphate => Acetate. Acetyl phosphate + H2O <=> Acetate + Orthophosphate (R00317, EC 3.6.1.7). Catalysed by acylphosphatase: ACYP1 (105000060), ACYP2 (104989873).
Acetyl-CoA => Acetate. Acetyl-CoA + H2O <=> CoA + Acetate (R00227, EC 3.1.2.1). Catalysed by acetyl-CoA hydrolase: ACOT12 (105005393).
Acetate <=> Acetyl adenylate. ATP + Acetate <=> Diphosphate + Acetyl adenylate (R00316, EC 6.2.1.1). Catalysed by acetyl-CoA synthetase: ACSS1 (104986151), ACSS2 (104999336).
Acetyl adenylate <=> Acetyl-CoA. Acetyl adenylate + CoA <=> AMP + Acetyl-CoA (R00236, EC 6.2.1.1). Catalysed by acetyl-CoA synthetase: ACSS1, ACSS2.
Acetyl-CoA => Acetoacetyl-CoA. 2 Acetyl-CoA <=> CoA + Acetoacetyl-CoA (R00238, EC 2.3.1.9). Catalysed by acetyl-CoA C-acetyltransferase: ACAT1 (105005009), ACAT2 (104989285).
(S)-Malate <=> Pyruvate. (S)-Malate + NAD+ <=> Pyruvate + CO2 + NADH + H+ (R00214, EC 1.1.1.38). Catalysed by malate dehydrogenase (oxaloacetate-decarboxylating): ME2 (104995796).
Pyruvate => Oxaloacetate. ATP + Pyruvate + HCO3- <=> ADP + Orthophosphate + Oxaloacetate (R00344, EC 6.4.1.1). Catalysed by pyruvate carboxylase: PC (104986979).
Acetyl-CoA => Malonyl-CoA. ATP + Acetyl-CoA + HCO3- <=> ADP + Orthophosphate + Malonyl-CoA (R00742, EC 6.4.1.2). Catalysed by acetyl-CoA carboxylase / biotin carboxylase 2: ACACB (104980082); acetyl-CoA carboxylase / biotin carboxylase 1: ACACA (105004048).
(R)-Lactate => Pyruvate. (R)-Lactate + 2 Ferricytochrome c <=> Pyruvate + 2 Ferrocytochrome c + 2 H+ (R00197, EC 1.1.2.4). Catalysed by D-lactate dehydrogenase (cytochrome): LDHD (104996476).
Phosphoenolpyruvate => Pyruvate. Nucleoside triphosphate + Pyruvate <=> NDP + Phosphoenolpyruvate (R02320, EC 2.7.1.40). Catalysed by pyruvate kinase: PKM; pyruvate kinase isozymes R/L: PKLR.
Oxaloacetate <=> Phosphoenolpyruvate. GTP + Oxaloacetate <=> GDP + Phosphoenolpyruvate + CO2 (R00431, EC 4.1.1.32). Catalysed by phosphoenolpyruvate carboxykinase (GTP): PCK2 (104982022), PCK1 (104989962).
Oxaloacetate <=> Phosphoenolpyruvate. ITP + Oxaloacetate <=> IDP + Phosphoenolpyruvate + CO2 (R00726, EC 4.1.1.32). Catalysed by phosphoenolpyruvate carboxykinase (GTP): PCK2, PCK1.
(S)-Malate <=> Fumarate. (S)-Malate <=> Fumarate + H2O (R01082, EC 4.2.1.2). Catalysed by fumarate hydratase, class II: FH (104986213).
(S)-Lactate <=> Pyruvate. (S)-Lactate + NAD+ <=> Pyruvate + NADH + H+ (R00703, EC 1.1.1.27). Catalysed by L-lactate dehydrogenase: LDHB (105000211), LDHAL6B (104989238), 105001992, 105001993.
Ethanol <=> Acetaldehyde. Ethanol + NADP+ <=> Acetaldehyde + NADPH + H+ (R00746, EC 1.1.1.2). Catalysed by alcohol dehydrogenase (NADP+): AKR1A1 (104994325).
Acetaldehyde <=> Acetate. Acetaldehyde + NAD+ + H2O <=> Acetate + NADH + H+ (R00710, EC 1.2.1.3). Catalysed by aldehyde dehydrogenase (NAD+): ALDH2 (104980043), ALDH1B1 (104993705), ALDH3A2 (104990677); aldehyde dehydrogenase family 9 member A1: ALDH9A1 (104997306); aldehyde dehydrogenase family 7 member A1: ALDH7A1 (104993181).
Ethanol <=> Acetaldehyde. Ethanol + NAD+ <=> Acetaldehyde + NADH + H+ (R00754, EC 1.1.1.1). Catalysed by S-(hydroxymethyl)glutathione dehydrogenase / alcohol dehydrogenase: ADH5 (104994666); alcohol dehydrogenase 1/7: 104994662; alcohol dehydrogenase 6: ADH6 (104994660); alcohol dehydrogenase 4: ADH4 (104994665).
(R)-S-Lactoylglutathione => (R)-Lactate. (R)-S-Lactoylglutathione + H2O <=> Glutathione + (R)-Lactate (R01736, EC 3.1.2.6). Catalysed by hydroxyacylglutathione hydrolase: HAGH (104981488).
(R)-Lactaldehyde <=> Methylglyoxal. (R)-Lactaldehyde + NAD+ <=> Methylglyoxal + NADH + H+ (R02527, EC 1.1.1.79). Catalysed by glyoxylate/hydroxypyruvate reductase: GRHPR (104993717).
(R)-S-Lactoylglutathione <=> Methylglyoxal. (R)-S-Lactoylglutathione <=> Glutathione + Methylglyoxal (R02530, EC 4.4.1.5). Catalysed by lactoylglutathione lyase: GLO1 (104994970).

Compounds on the reference map, across all species:
Pyruvate; Acetyl-CoA; Acetate; Oxaloacetate; Succinate; Formate; Thiamin diphosphate; Phosphoenolpyruvate; Malonyl-CoA; Acetaldehyde; Fumarate; (S)-Malate; (S)-Lactate; Acetyl phosphate; (R)-Lactate; Acetoacetyl-CoA; (S)-Lactaldehyde; Ethanol; Methylglyoxal; (R)-Lactaldehyde; (R)-2-Hydroxybutane-1,2,4-tricarboxylate; (R)-2-Ethylmalate; alpha-Isopropylmalate; Acetylenedicarboxylate; (R)-S-Lactoylglutathione; 2-Hydroxyethylenedicarboxylate; 2-(alpha-Hydroxyethyl)thiamine diphosphate; Acetyl adenylate; 2-Propylmalate; Enzyme N6-(lipoyl)lysine; Enzyme N6-(dihydrolipoyl)lysine; [Dihydrolipoyllysine-residue acetyltransferase] S-acetyldihydrolipoyllysine

Modules complete in this genome:
Pyruvate oxidation, pyruvate => acetyl-CoA (M00307)

Related pathways:
Glycolysis / Gluconeogenesis; Citrate cycle (TCA cycle); Fatty acid biosynthesis; Alanine, aspartate and glutamate metabolism; Glycine, serine and threonine metabolism; Valine, leucine and isoleucine biosynthesis; Glyoxylate and dicarboxylate metabolism; Propanoate metabolism; Butanoate metabolism; Nicotinate and nicotinamide metabolism
